A KEGG organism pathway
Organism: Rhizobium hidalgonense (Prokaryotes > Bacteria > Alphaproteobacteria > Rhizobium)
Genes are placed on KEGG's reference pathway by orthology. The organism may not use every step.

## Interactions and regulation (reference wiring, genes placed by orthology)
- Key: -> activation, -| inhibition, => induced expression, =| repressed expression, --- binding, -+- dissociation, ..> indirect effect, -/- lost interaction, ... state change.
- FFM81_001960 [MMAB] -> Cob(II)alamin (binding/association)
- Cobamide coenzyme -> scpA

## Genes
- FFM81_001960: cob(I)yrinic acid a,c-diamide adenosyltransferase [K00798; EC 2.5.1.17]
- scpA (FFM81_028680): methylmalonyl-CoA mutase [K01847; EC 5.4.99.2]
- metH (FFM81_006630): methionine synthase [K00548; EC 2.1.1.13]

The pathway described above: Cobalamin transport and metabolism - Rhizobium hidalgonense
KEGG pathway rhid04980
Class: Organismal Systems > Digestive system
